Cell cycle organisation > mitosis and meiosis > meiotic recombination > meiotic exit > meiotic exit regulator (MS5/TDM1)
Setaria italica, MapMan bin assignment (PLAZA 5.0)

Identifier: 13.3.5.6.1
Parent bin: Cell cycle organisation > mitosis and meiosis > meiotic recombination > meiotic exit

Genes assigned to this bin (2):
- Seita.2G290000
- Seita.6G075500
